Carbohydrate Esterase family CE10
=================================

CAZy family.
Activities in Family: No protein characterized
3D Structure Status: ( α / β / α)-sandwich
Note: WARNING: because the vast majority (if not all) of the members of this family are esterases acting on non-carbohydrate substrates, the information on this page has been withdrawn since August 2002.

Characterized enzymes:
acylaminoacyl-peptidase (PAB1300), EC 3.4.19.1 - Pyrococcus abyssi GE5; GenBank CAB50502.1; UniProt Q9UYB0
arylesterase (Est1), EC 3.1.1.- - Acetobacter pasteurianus; GenBank BAA25191.1; UniProt O66374
benzyl esterase (AreA), EC 3.1.1.- - Acinetobacter sp. ADP1; GenBank AAD34027.1; UniProt Q9XC26
acetyl-hydrolase (ChnC), EC 3.1.1.- - Acinetobacter sp. SE19; GenBank AAG10029.1; UniProt Q9F7D7
carboxylesterase (Est2), EC 3.1.1.- - Alicyclobacillus acidocaldarius 1QZ3[A]
carboxylesterase, EC 3.1.1.1 - Bacillus licheniformis DSM 12369; GenBank CAC51386.1; UniProt Q93LA4
carboxyl esterase A (EstA), EC 3.1.1.- - Bacillus pumilus; GenBank AAG09918.1; UniProt Q9F6C1
type B carboxylesterase (EstA1), EC 3.1.1.1 - Bacillus sp. BP-7; GenBank CAB93516.1; UniProt Q9L378
brefeldin A esterase, EC 3.1.1.- - Bacillus subtilis; GenBank AAC12774.1; UniProt O68884; PDB 1JKM
p-nitrobenzyl esterase, EC 3.1.1.- - Bacillus subtilis NRRL B8079; GenBank AAA81915.1; UniProt P37967; PDB 1C00, 1QE3, 1QE8
xylanase B (XynB), EC 3.2.1.8 - Butyrivibrio fibrisolvens H17C; GenBank CAA43712.1
polyurethane esterase (PudA;CBS;PUR), EC 3.1.1.- - Delftia acidovorans TB-35; GenBank BAA76305.1; UniProt Q9WX47
pectin acetylesterase (PaeX;Dda3937_03363), EC 3.1.1.- - Dickeya dadantii 3937; GenBank ADM98623.1; UniProt Q83V97
acetyl esterase (YbaC), EC 3.1.1.- - Escherichia coli K-12 MG1655; GenBank AAB40230.1
carboxylesterase (EstA), EC 3.1.1.3 - Paenibacillus barcinonensis BP-23; GenBank CAB42083.1
lipase, EC 3.1.1.3 - Psychrobacter sp. St1; GenBank AAF70342.1; UniProt Q9L514
acetylcholinesterase, EC 3.1.1.7 - Apis mellifera; GenBank AAG43568.1; UniProt Q9GQP7
cholesterol esterase, EC 3.1.1.13, 3.1.1.3 - Bos taurus; GenBank AAA56788.1; PDB 1AKN, 1AQL, 2BCE
acetylcholinesterase (Ace-4), EC 3.1.1.7 - Caenorhabditis briggsae; GenBank AAF80378.1; UniProt Q9NDG8
acetylcholinesterase C (Ace-3), EC 3.1.1.7 - Caenorhabditis briggsae; GenBank AAF80377.1; UniProt Q9NDG9
carboxylesterase b1 (Estbeta1), EC 3.1.1.- - Culex tritaeniorhynchus; GenBank AAG09281.1; UniProt Q9GU95
acetylcholinesterase, EC 3.1.1.7 - Danio rerio; GenBank AAI63891.1; UniProt B3DKL4, Q9DDE3
acetylcholinesterase, EC 3.1.1.7 - Dictyocaulus viviparus; GenBank AAG34705.1; UniProt Q9GPL0
carboxyl esterase (Est6), EC 3.1.1.1 - Drosophila erecta; GenBank CAC43297.1; UniProt Q95ZG1
carboxyl esterase (Est6), EC 3.1.1.1 - Drosophila yakuba; GenBank CAC43299.1; UniProt Q95ZE5
butyrylcholinesterase (BCHE), EC 3.1.1.8 - Equus caballus; GenBank AAF61480.1; UniProt Q9N1N9
acetylcholinesterase, EC 3.1.1.7 - Felis catus; GenBank AAC08995.1
butyrylcholinesterase, EC 3.1.1.8 - Gallus gallus; GenBank CAC37792.1; UniProt Q90ZK8
carboxyl-ester lipase, EC 3.1.1.- - Gorilla gorilla; GenBank AAF71700.1; UniProt Q9N1D1
acetylcholinesterase, EC 3.1.1.7 - Homo sapiens; GenBank AAA68151.1; PDB 1B41, 1F8U
butyrylcholinesterase, EC 3.1.1.8 - Homo sapiens; GenBank AAA52015.1
carboxylesterase 3 (Brain) (CES3), EC 3.1.1.- - Homo sapiens; GenBank NP_036254.1
lipase, EC 3.1.1.- - Homo sapiens; GenBank AAA51973.1; UniProt Q9UP41; PDB 1F6W
juvenile hormone esterase, EC 3.1.1.- - Manduca sexta; GenBank AAG42021.1; UniProt Q9GPG0
acetylcholinesterase, EC 3.1.1.7 - Meloidogyne incognita; GenBank AAD02835.1; UniProt O96529
acetylcholinesterase, EC 3.1.1.7 - Meloidogyne javanica; GenBank AAD25921.1; UniProt Q9XYA9
butyrylcholinesterase (Bche), EC 3.1.1.8 - Mus musculus; GenBank NP_033868.1; UniProt Q03311, Q499C7, Q543J3
carboxylesterase 1 (Ces1), EC 3.1.1.1 - Mus musculus; GenBank AAH21150.1; UniProt Q3UW56, Q8VCC2
arylacetamide deacetylase, EC 3.1.1.- - Mus musculus; GenBank AAG60035.1; UniProt Q99PG0
acetylcholinesterase, EC 3.1.1.7 - Mus musculus; GenBank AAK28044.1
carboxylesterase ML1 (CESmML1), EC 3.1.1.1 - Mus musculus; GenBank BAB60699.1; UniProt Q924V7
carboxylesterase MH1 (CESmMH1), EC 3.1.1.1 - Mus musculus; GenBank BAB60698.1; UniProt Q8VCT4
acetylcholinesterase, EC 3.1.1.7 - Musca domestica COOPER; GenBank CAC39209.1; UniProt Q95P20
acetylcholinesterase, EC 3.1.1.7 - Nephotettix cincticeps HIRATSUKA; GenBank AAF65202.1; UniProt Q9NJH6
acetylcholinesterase A, EC 3.1.1.7 - Nippostrongylus brasiliensis; GenBank AAK44221.1; UniProt Q967G8
liver carboxylesterase, EC 3.1.1.1 - Oryctolagus cuniculus; GenBank AAC39258.1; UniProt P12337; PDB 1K4Y
carboxylic ester hydrolase, EC 3.1.1.1 - Rattus norvegicus; GenBank AAL00849.1; UniProt P16303, Q91YG2
butyrylcholinesterase (Bche), EC 3.1.1.8 - Rattus norvegicus; GenBank AAF44713.1; UniProt Q9JKC1
cholesterol esterase (Cel), EC 3.1.1.- - Rattus norvegicus; GenBank NP_058693.1; UniProt P07882
arylacetamide deacetylase, EC 3.1.1.- - Rattus norvegicus; GenBank AAD56394.1; UniProt Q9QZH8
acetylcholinesterase 2, EC 3.1.1.7 - Rhipicephalus microplus ULTIMO; GenBank CAB93508.1; UniProt Q9NFK1, Q9NFK2, Q9NFK3, Q9NFK4
acetylcholinesterase, EC 3.1.1.7 - Schizaphis graminum; GenBank AAK09373.1; UniProt Q9BMJ1
acetylcholinesterase, EC 3.1.1.7 - Torpedo californica; GenBank CAA27169.1; UniProt Q9W6Y8; PDB 1ACJ, 1ACK, 1ACL, 1AMN, 1AX9, 1CFJ, 1DX6, 1E3Q, 1E66, 1EA5, 1EEA, 1EVE, 1FSS, 1GPK, 1GPN, 1GQR, 1GQS, 1H22, 1H23, 1HBJ, 1JJB, 1OCE, 1QID, 1QIE, 1QIF, 1QIG, 1QIH, 1QII, 1QIJ, 1QIK, 1QIM, 1QTI, 1SOM, 1VOT, 1VXO, 1VXR, 2ACE, 2ACK, 2DFP, 3ACE, 4ACE